Organism: Marchantia polymorpha
Source: MapMan bin assignment (PLAZA 5.0)

Regulatory factor (1):
Mapoly0008s0099

MapMan bin: Coenzyme metabolism > chlorophyll metabolism > chlorophyll homeostasis
Identifier: 7.13.3
Parent bin: Coenzyme metabolism > chlorophyll metabolism
Child terms with annotated genes: Coenzyme metabolism > chlorophyll metabolism > chlorophyll homeostasis > regulatory factor (BCM) (1)
